Complex: Predicted complex KPNA1-KPNA5-KPNA6-NUP50 and others
Organism: Homo sapiens
Complex Portal accession: CPX-11090

Components:
1. KPNA5 (Importin subunit alpha-6, UniProt O15131)
2. RNMT (mRNA cap guanine-N(7) methyltransferase, UniProt O43148)
3. KPNA6 (Importin subunit alpha-7, UniProt O60684)
4. RNGTT (mRNA-capping enzyme, UniProt O60942)
5. KPNA1 (Importin subunit alpha-5, UniProt P52294)
6. SREK1IP1 (Protein SREK1IP1, UniProt Q8N9Q2)
7. NUP50 (Nuclear pore complex protein Nup50, UniProt Q9UKX7)

hu.MAP: huMAP3_09694.1
Evidence: machine learning method evidence used in automatic assertion (ECO:0008004)